Pathway: Teichoic acid biosynthesis - Echinicola soli
KEGG pathway echi00552
Organism: Echinicola soli (Prokaryotes > Bacteria > Bacteroidota > Echinicola)
The steps and any description are KEGG's general ones. This genome's genes are matched to them by orthology.
Only part of this genome's gene assignments is listed here.
Class: Metabolism > Glycan biosynthesis and metabolism

Teichoic acids (TAs) are a class of cell surface glycopolymers found in the cell wall of Gram-positive bacteria. They are anionic polymers consisting of glycerol phosphate (GroP) or ribitol phosphate (RboP) repeat units linked by phosphodiester bonds. There are two types of teichoic acids: wall teichoic acid (WTA), which is attached to peptidoglycan by a disaccharide linkage unit, and lipoteichoic acid (LTA), which is attached to the plasma membrane by the Glc-DAG anchor. The repat units of both WTA and LTA may further be modified by glycosyl residues and/or D-alanine esters, generating structural variations.

Reactions:
  di-trans,poly-cis-Undecaprenyl diphosphate => di-trans,poly-cis-Undecaprenyl phosphate. di-trans,poly-cis-Undecaprenyl diphosphate + H2O <=> di-trans,poly-cis-Undecaprenyl phosphate + Orthophosphate (R05627, EC 3.6.1.27). Catalysed by undecaprenyl-diphosphatase: FKX85_17170; undecaprenyl-diphosphatase: FKX85_17510.
  UDP-N-acetyl-D-glucosamine + di-trans,poly-cis-Undecaprenyl phosphate => N-Acetyl-alpha-D-glucosaminyl-diphospho-ditrans,octacis-undecaprenol. UDP-N-acetyl-D-glucosamine + di-trans,poly-cis-Undecaprenyl phosphate <=> N-Acetyl-alpha-D-glucosaminyl-diphospho-ditrans,octacis-undecaprenol + UMP (R12859, EC 2.7.8.33). Catalysed by UDP-GlcNAc:undecaprenyl-phosphate/decaprenyl-phosphate GlcNAc-1-phosphate transferase: FKX85_00300, FKX85_11370, FKX85_20275.
